Glyoxylate cycle in Pseudomonas indica

Class: Carbohydrate metabolism. Proteins placed by automatic annotation (unreviewed entries).

Sub-pathway: (S)-malate from isocitrate
Step 2 of 2: malate synthase (EC 2.3.3.9). Genes: glcB (SAMN05216186_101509, A0A1G8TY77), glcB (SAMN05216186_11625, A0A1G9I182)
  glyoxylate + acetyl-CoA + H2O = (S)-malate + CoA + H(+) [RHEA:18181]
